MapMan bin: Vesicle trafficking > Golgi-ER retrograde trafficking > vesicle tethering > COG tethering complex > component COG3
Species: Hordeum vulgare
Database: MapMan bin assignment (PLAZA 5.0)
Identifier: 22.2.3.1.3
Parent bin: Vesicle trafficking > Golgi-ER retrograde trafficking > vesicle tethering > COG tethering complex

Genes assigned to this bin (1):
- Horvu_MOREX_7H01G371100
